# Streptomycin biosynthesis - Kitasatospora setae
KEGG pathway ksk00521
Organism: Kitasatospora setae (Prokaryotes > Bacteria > Actinomycetota > Kitasatospora)
The steps and any description are KEGG's general ones. This genome's genes are matched to them by orthology.
Class: Metabolism > Biosynthesis of other secondary metabolites

dTDP-L-Rha biosynthesis, Glc-1P => dTDP-L-Rha (module M00793, complete in this genome)
Step 1: D-Glucose 1-phosphate => dTDP-glucose. dTTP + D-Glucose 1-phosphate <=> Diphosphate + dTDP-glucose (R02328, EC 2.7.7.24). Catalysed by glucose-1-phosphate thymidylyltransferase: rmlA2 (KSE_18070), rmlA1 (KSE_31780).
Step 2: dTDP-glucose => dTDP-4-oxo-6-deoxy-D-glucose. dTDP-glucose <=> dTDP-4-oxo-6-deoxy-D-glucose + H2O (R06513, EC 4.2.1.46). Catalysed by dTDP-glucose 4,6-dehydratase: rmlB2 (KSE_18080), rmlB1 (KSE_31770), KSE_34850.
Step 3: dTDP-4-oxo-6-deoxy-D-glucose <=> dTDP-4-dehydro-beta-L-rhamnose (R06514, EC 5.1.3.13). Catalysed by dTDP-4-dehydrorhamnose 3,5-epimerase: rmlC (KSE_31790).
Step 4: dTDP-4-dehydro-beta-L-rhamnose => dTDP-L-rhamnose. dTDP-L-rhamnose + NADP+ <=> dTDP-4-dehydro-beta-L-rhamnose + NADPH + H+ (R02777, EC 1.1.1.133). Catalysed by dTDP-4-dehydrorhamnose reductase: rmlD (KSE_31760).

Further reactions
* D-Glucose 1-phosphate <=> D-Glucose 6-phosphate (R08639, EC 5.4.2.2). Catalysed by phosphoglucomutase: pgm2 (KSE_60870).
* D-Glucose 6-phosphate <=> 1D-myo-Inositol 3-phosphate (R07324, EC 5.5.1.4). Catalysed by myo-inositol-1-phosphate synthase: ino1 (KSE_38980).
* 1D-myo-Inositol 3-phosphate => myo-Inositol. 1D-myo-Inositol 3-phosphate + H2O <=> myo-Inositol + Orthophosphate (R01187, EC 3.1.3.25). Catalysed by myo-inositol-1(or 4)-monophosphatase: KSE_01510, KSE_24470, KSE_54310, KSE_72350.
* D-Glucose => D-Glucose 6-phosphate. ATP + D-Glucose <=> ADP + D-Glucose 6-phosphate (R00299, EC 2.7.1.2). Catalysed by glucokinase: KSE_10190, KSE_11200, KSE_20940, glk1 (KSE_21660), KSE_44000, KSE_61440, glk2 (KSE_63960).

Modules complete in this genome
* dTDP-L-Rha biosynthesis, Glc-1P => dTDP-L-Rha (M00793)
